9646 (GEMsforTrophicLevels): Fatty acid activation (endoplasmic reticular)
Organism: Ailuropoda melanoleuca
55 reactions and 11 genes.

1. Long-Chain-Fatty-Acid Coenzyme A Ligase (HMR_2942), EC 6.2.1.3
   AMP + lauroyl-CoA + PPi ⇌ ATP + CoA + lauric acid  (endoplasmic reticulum)
   Genes: LOC100473059 or ACSL3 or ACSL1 or SLC27A2 or ACSBG1 or ACSL5 or MEIKIN or ACSL6 or ACSL4

2. Long-Chain-Fatty-Acid Coenzyme A Ligase (HMR_2943), EC 6.2.1.3
   AMP + PPi + tridecanoyl-CoA ⇌ ATP + CoA + tridecylic acid  (endoplasmic reticulum)
   Genes: LOC100473059 or ACSL3 or ACSL1 or SLC27A2 or ACSBG1 or ACSL5 or MEIKIN or ACSL6 or ACSL4

3. Long-Chain-Fatty-Acid Coenzyme A Ligase (HMR_2944), EC 6.2.1.3
   AMP + myristoyl-CoA + PPi ⇌ ATP + CoA + myristic acid  (endoplasmic reticulum)
   Genes: LOC100473059 or ACSL3 or ACSL1 or SLC27A2 or ACSBG1 or ACSL5 or MEIKIN or ACSL6 or ACSL4

4. Long-Chain-Fatty-Acid Coenzyme A Ligase (HMR_2945), EC 6.2.1.3
   5-tetradecenoyl-CoA + AMP + PPi ⇌ ATP + CoA + physeteric acid  (endoplasmic reticulum)
   Genes: LOC100473059 or ACSL3 or ACSL1 or SLC27A2 or ACSBG1 or ACSL5 or MEIKIN or ACSL6 or ACSL4

5. Long-Chain-Fatty-Acid Coenzyme A Ligase (HMR_2946), EC 6.2.1.3
   (9E)-tetradecenoic acid + ATP + CoA ⇌ (9E)-tetradecenoyl-CoA + AMP + PPi  (endoplasmic reticulum)
   Genes: LOC100473059 or ACSL3 or ACSL1 or SLC27A2 or ACSBG1 or ACSL5 or MEIKIN or ACSL6 or ACSL4

6. Long-Chain-Fatty-Acid Coenzyme A Ligase (HMR_2947), EC 6.2.1.3
   (7Z)-tetradecenoic acid + ATP + CoA ⇌ (7Z)-tetradecenoyl-CoA + AMP + PPi  (endoplasmic reticulum)
   Genes: LOC100473059 or ACSL3 or ACSL1 or SLC27A2 or ACSBG1 or ACSL5 or MEIKIN or ACSL6 or ACSL4

7. Long-Chain-Fatty-Acid Coenzyme A Ligase (HMR_2948), EC 6.2.1.3
   AMP + pentadecanoyl-CoA + PPi ⇌ ATP + CoA + pentadecylic acid  (endoplasmic reticulum)
   Genes: LOC100473059 or ACSL3 or ACSL1 or SLC27A2 or ACSBG1 or ACSL5 or MEIKIN or ACSL6 or ACSL4

8. HMR_2949, EC 6.2.1.3
   AMP + palmitoyl-CoA + PPi ⇌ ATP + CoA + palmitate  (endoplasmic reticulum)
   Genes: LOC100473059 or ACSL3 or ACSL1 or SLC27A2 or ACSBG1 or ACSL5 or MEIKIN or ACSL6 or ACSL4
   Evidence: PMID 8584017, 10548543, 17379924, 17681178

9. Long-Chain-Fatty-Acid Coenzyme A Ligase (HMR_2951), EC 6.2.1.3
   7-hexadecenoyl-CoA + AMP + PPi ⇌ 7-palmitoleic acid + ATP + CoA  (endoplasmic reticulum)
   Genes: LOC100473059 or ACSL3 or ACSL1 or SLC27A2 or ACSBG1 or ACSL5 or MEIKIN or ACSL6 or ACSL4

10. HMR_2952, EC 6.2.1.3
   AMP + palmitoleoyl-CoA + PPi ⇌ ATP + CoA + palmitolate  (endoplasmic reticulum)
   Genes: LOC100473059 or ACSL3 or ACSL1 or SLC27A2 or ACSBG1 or ACSL5 or MEIKIN or ACSL6 or ACSL4
   Evidence: PMID 8584017, 9784915, 10479480

11. Long-Chain-Fatty-Acid Coenzyme A Ligase (HMR_2954), EC 6.2.1.3
   AMP + heptadecanoyl-CoA + PPi ⇌ ATP + CoA + margaric acid  (endoplasmic reticulum)
   Genes: LOC100473059 or ACSL3 or ACSL1 or SLC27A2 or ACSBG1 or ACSL5 or MEIKIN or ACSL6 or ACSL4

12. Long-Chain-Fatty-Acid Coenzyme A Ligase (HMR_2955), EC 6.2.1.3
   (10Z)-heptadecenoic acid + ATP + CoA ⇌ (10Z)-heptadecenoyl-CoA + AMP + PPi  (endoplasmic reticulum)
   Genes: LOC100473059 or ACSL3 or ACSL1 or SLC27A2 or ACSBG1 or ACSL5 or MEIKIN or ACSL6 or ACSL4

13. Long-Chain-Fatty-Acid Coenzyme A Ligase (HMR_2956), EC 6.2.1.3
   9-heptadecenoyl-CoA + AMP + PPi ⇌ 9-heptadecylenic acid + ATP + CoA  (endoplasmic reticulum)
   Genes: LOC100473059 or ACSL3 or ACSL1 or SLC27A2 or ACSBG1 or ACSL5 or MEIKIN or ACSL6 or ACSL4

14. Long-Chain-Fatty-Acid Coenzyme A Ligase (HMR_2957), EC 6.2.1.3
   AMP + PPi + stearoyl-CoA ⇌ ATP + CoA + stearate  (endoplasmic reticulum)
   Genes: LOC100473059 or ACSL3 or ACSL1 or SLC27A2 or ACSBG1 or ACSL5 or MEIKIN or ACSL6 or ACSL4 or LOC100478713 or ACOT4
   Evidence: PMID 8584017

15. HMR_2959, EC 6.2.1.3
   ATP + CoA + oleate → AMP + oleoyl-CoA + PPi  (endoplasmic reticulum)
   Genes: LOC100473059 or ACSL3 or ACSL1 or SLC27A2 or ACSBG1 or ACSL5 or MEIKIN or ACSL6 or ACSL4
   Evidence: PMID 8584017

16. Long-Chain-Fatty-Acid Coenzyme A Ligase (HMR_2961), EC 6.2.1.3
   (9E)-octadecenoyl-CoA + AMP + PPi ⇌ ATP + CoA + elaidate  (endoplasmic reticulum)
   Genes: LOC100473059 or ACSL3 or ACSL1 or SLC27A2 or ACSBG1 or ACSL5 or MEIKIN or ACSL6 or ACSL4

17. Long-Chain-Fatty-Acid Coenzyme A Ligase (HMR_2962), EC 6.2.1.3
   (13Z)-octadecenoic acid + ATP + CoA ⇌ (13Z)-octadecenoyl-CoA + AMP + PPi  (endoplasmic reticulum)
   Genes: LOC100473059 or ACSL3 or ACSL1 or SLC27A2 or ACSBG1 or ACSL5 or MEIKIN or ACSL6 or ACSL4

18. Long-Chain-Fatty-Acid Coenzyme A Ligase (HMR_2963), EC 6.2.1.3
   AMP + cis-vaccenoyl-CoA + PPi ⇌ ATP + cis-vaccenic acid + CoA  (endoplasmic reticulum)
   Genes: LOC100473059 or ACSL3 or ACSL1 or SLC27A2 or ACSBG1 or ACSL5 or MEIKIN or ACSL6 or ACSL4

19. Long-Chain-Fatty-Acid Coenzyme A Ligase (HMR_2964), EC 6.2.1.3
   (6Z,9Z)-octadecadienoic acid + ATP + CoA ⇌ (6Z,9Z)-octadecadienoyl-CoA + AMP + PPi  (endoplasmic reticulum)
   Genes: LOC100473059 or ACSL3 or ACSL1 or SLC27A2 or ACSBG1 or ACSL5 or MEIKIN or ACSL6 or ACSL4

20. Long-Chain-Fatty-Acid Coenzyme A Ligase (HMR_2965), EC 6.2.1.3
   AMP + nonadecanoyl-CoA + PPi ⇌ ATP + CoA + nonadecylic acid  (endoplasmic reticulum)
   Genes: LOC100473059 or ACSL3 or ACSL1 or SLC27A2 or ACSBG1 or ACSL5 or MEIKIN or ACSL6 or ACSL4

21. Long-Chain-Fatty-Acid Coenzyme A Ligase (HMR_2966), EC 6.2.1.3
   AMP + eicosanoyl-CoA + PPi ⇌ ATP + CoA + eicosanoate  (endoplasmic reticulum)
   Genes: LOC100473059 or ACSL3 or ACSL1 or SLC27A2 or ACSBG1 or ACSL5 or MEIKIN or ACSL6 or ACSL4

22. Long-Chain-Fatty-Acid Coenzyme A Ligase (HMR_2967), EC 6.2.1.3
   (11Z)-eicosenoyl-CoA + AMP + PPi ⇌ ATP + cis-gondoic acid + CoA  (endoplasmic reticulum)
   Genes: LOC100473059 or ACSL3 or ACSL1 or SLC27A2 or ACSBG1 or ACSL5 or MEIKIN or ACSL6 or ACSL4

23. Long-Chain-Fatty-Acid Coenzyme A Ligase (HMR_2968), EC 6.2.1.3
   (13Z)-eicosenoic acid + ATP + CoA ⇌ (13Z)-eicosenoyl-CoA + AMP + PPi  (endoplasmic reticulum)
   Genes: LOC100473059 or ACSL3 or ACSL1 or SLC27A2 or ACSBG1 or ACSL5 or MEIKIN or ACSL6 or ACSL4

24. Long-Chain-Fatty-Acid Coenzyme A Ligase (HMR_2969), EC 6.2.1.3
   9-eicosenoic acid + ATP + CoA ⇌ 9-eicosenoyl-CoA + AMP + PPi  (endoplasmic reticulum)
   Genes: LOC100473059 or ACSL3 or ACSL1 or SLC27A2 or ACSBG1 or ACSL5 or MEIKIN or ACSL6 or ACSL4

25. Long-Chain-Fatty-Acid Coenzyme A Ligase (HMR_2970), EC 6.2.1.3
   (8Z,11Z)-eicosadienoyl-CoA + AMP + PPi ⇌ 8,11-eicosadienoic acid + ATP + CoA  (endoplasmic reticulum)
   Genes: LOC100473059 or ACSL3 or ACSL1 or SLC27A2 or ACSBG1 or ACSL5 or MEIKIN or ACSL6 or ACSL4

26. Long-Chain-Fatty-Acid Coenzyme A Ligase (HMR_2971), EC 6.2.1.3
   (5Z,8Z,11Z)-eicosatrienoyl-CoA + AMP + PPi ⇌ ATP + CoA + mead acid  (endoplasmic reticulum)
   Genes: LOC100473059 or ACSL3 or ACSL1 or SLC27A2 or ACSBG1 or ACSL5 or MEIKIN or ACSL6 or ACSL4

27. Long-Chain-Fatty-Acid Coenzyme A Ligase (HMR_2972), EC 6.2.1.3
   AMP + heneicosanoyl-CoA + PPi ⇌ ATP + CoA + henicosanoic acid  (endoplasmic reticulum)
   Genes: LOC100473059 or ACSL3 or ACSL1 or SLC27A2 or ACSBG1 or ACSL5 or MEIKIN or ACSL6 or ACSL4

28. Long-Chain-Fatty-Acid Coenzyme A Ligase (HMR_2973), EC 6.2.1.3
   AMP + docosanoyl-CoA + PPi ⇌ ATP + behenic acid + CoA  (endoplasmic reticulum)
   Genes: LOC100473059 or ACSL3 or ACSL1 or SLC27A2 or ACSBG1 or ACSL5 or MEIKIN or ACSL6 or ACSL4

29. Long-Chain-Fatty-Acid Coenzyme A Ligase (HMR_2974), EC 6.2.1.3
   (13Z)-docosenoyl-CoA + AMP + PPi ⇌ ATP + cis-erucic acid + CoA  (endoplasmic reticulum)
   Genes: LOC100473059 or ACSL3 or ACSL1 or SLC27A2 or ACSBG1 or ACSL5 or MEIKIN or ACSL6 or ACSL4

30. Long-Chain-Fatty-Acid Coenzyme A Ligase (HMR_2975), EC 6.2.1.3
   (11Z)-docosenoyl-CoA + AMP + PPi ⇌ ATP + cis-cetoleic acid + CoA  (endoplasmic reticulum)
   Genes: LOC100473059 or ACSL3 or ACSL1 or SLC27A2 or ACSBG1 or ACSL5 or MEIKIN or ACSL6 or ACSL4

31. Long-Chain-Fatty-Acid Coenzyme A Ligase (HMR_2976), EC 6.2.1.3
   AMP + PPi + tricosanoyl-CoA ⇌ ATP + CoA + tricosanoic acid  (endoplasmic reticulum)
   Genes: LOC100473059 or ACSL3 or ACSL1 or SLC27A2 or ACSBG1 or ACSL5 or MEIKIN or ACSL6 or ACSL4

32. Long-Chain-Fatty-Acid Coenzyme A Ligase (HMR_2977), EC 6.2.1.3
   AMP + PPi + tetracosanoyl-CoA ⇌ ATP + CoA + lignocerate  (endoplasmic reticulum)
   Genes: LOC100473059 or ACSL3 or ACSL1 or SLC27A2 or ACSBG1 or ACSL5 or MEIKIN or ACSL6 or ACSL4

33. Long-Chain-Fatty-Acid Coenzyme A Ligase (HMR_2978), EC 6.2.1.3
   (15Z)-tetracosenoyl-CoA + AMP + PPi ⇌ ATP + CoA + nervonic acid  (endoplasmic reticulum)
   Genes: LOC100473059 or ACSL3 or ACSL1 or SLC27A2 or ACSBG1 or ACSL5 or MEIKIN or ACSL6 or ACSL4

34. Long-Chain-Fatty-Acid Coenzyme A Ligase (HMR_2979), EC 6.2.1.3
   AMP + hexacosanoyl-CoA + PPi ⇌ ATP + cerotic acid + CoA  (endoplasmic reticulum)
   Genes: LOC100473059 or ACSL3 or ACSL1 or SLC27A2 or ACSBG1 or ACSL5 or MEIKIN or ACSL6 or ACSL4

35. Long-Chain-Fatty-Acid Coenzyme A Ligase (HMR_2980), EC 6.2.1.3
   AMP + hexacosenoyl-CoA + PPi ⇌ ATP + CoA + ximenic acid  (endoplasmic reticulum)
   Genes: LOC100473059 or ACSL3 or ACSL1 or SLC27A2 or ACSBG1 or ACSL5 or MEIKIN or ACSL6 or ACSL4

36. HMR_2981, EC 6.2.1.3
   AMP + linolenoyl-CoA + PPi ⇌ ATP + CoA + linolenate  (endoplasmic reticulum)
   Genes: LOC100473059 or ACSL3 or ACSL1 or SLC27A2 or ACSBG1 or ACSL5 or MEIKIN or ACSL6 or ACSL4

37. Long-Chain-Fatty-Acid Coenzyme A Ligase (HMR_2982), EC 6.2.1.3
   (6Z,9Z,12Z,15Z)-octadecatetraenoyl-CoA + AMP + PPi ⇌ ATP + CoA + stearidonic acid  (endoplasmic reticulum)
   Genes: LOC100473059 or ACSL3 or ACSL1 or SLC27A2 or ACSBG1 or ACSL5 or MEIKIN or ACSL6 or ACSL4

38. Long-Chain-Fatty-Acid Coenzyme A Ligase (HMR_2983), EC 6.2.1.3
   (8Z,11Z,14Z,17Z)-eicosatetraenoyl-CoA + AMP + PPi ⇌ ATP + CoA + omega-3-arachidonic acid  (endoplasmic reticulum)
   Genes: LOC100473059 or ACSL3 or ACSL1 or SLC27A2 or ACSBG1 or ACSL5 or MEIKIN or ACSL6 or ACSL4

39. HMR_2984, EC 6.2.1.3
   (5Z,8Z,11Z,14Z,17Z)-eicosapentaenoyl-CoA + AMP + PPi ⇌ ATP + CoA + EPA  (endoplasmic reticulum)
   Genes: LOC100473059 or ACSL3 or ACSL1 or SLC27A2 or ACSBG1 or ACSL5 or MEIKIN or ACSL6 or ACSL4
   Evidence: PMID 10479480, 9784915

40. Long-Chain-Fatty-Acid Coenzyme A Ligase (HMR_2985), EC 6.2.1.3
   (7Z,10Z,13Z,16Z,19Z)-docosapentaenoyl-CoA + AMP + PPi ⇌ ATP + CoA + DPA  (endoplasmic reticulum)
   Genes: LOC100473059 or ACSL3 or ACSL1 or SLC27A2 or ACSBG1 or ACSL5 or MEIKIN or ACSL6 or ACSL4

41. Long-Chain-Fatty-Acid Coenzyme A Ligase (HMR_2986), EC 6.2.1.3
   (9Z,12Z,15Z,18Z,21Z)-TPA + ATP + CoA ⇌ (9Z,12Z,15Z,18Z,21Z)-tetracosapentaenoyl-CoA + AMP + PPi  (endoplasmic reticulum)
   Genes: LOC100473059 or ACSL3 or ACSL1 or SLC27A2 or ACSBG1 or ACSL5 or MEIKIN or ACSL6 or ACSL4

42. HMR_2987, EC 6.2.1.3
   (6Z,9Z,12Z,15Z,18Z,21Z)-THA + ATP + CoA ⇌ (6Z,9Z,12Z,15Z,18Z,21Z)-tetracosahexaenoyl-CoA + AMP + PPi  (endoplasmic reticulum)
   Genes: LOC100473059 or ACSL3 or ACSL1 or SLC27A2 or ACSBG1 or ACSL5 or MEIKIN or ACSL6 or ACSL4
   Evidence: PMID 9784915

43. Long-Chain-Fatty-Acid Coenzyme A Ligase (HMR_2988), EC 6.2.1.3
   (4Z,7Z,10Z,13Z,16Z,19Z)-docosahexaenoyl-CoA + AMP + PPi ⇌ ATP + CoA + DHA  (endoplasmic reticulum)
   Genes: LOC100473059 or ACSL3 or ACSL1 or SLC27A2 or ACSBG1 or ACSL5 or MEIKIN or ACSL6 or ACSL4

44. Long-Chain-Fatty-Acid Coenzyme A Ligase (HMR_2989), EC 6.2.1.3
   (11Z,14Z,17Z)-eicosatrienoic acid + ATP + CoA ⇌ (11Z,14Z,17Z)-eicosatrienoyl-CoA + AMP + PPi  (endoplasmic reticulum)
   Genes: LOC100473059 or ACSL3 or ACSL1 or SLC27A2 or ACSBG1 or ACSL5 or MEIKIN or ACSL6 or ACSL4

45. Long-Chain-Fatty-Acid Coenzyme A Ligase (HMR_2990), EC 6.2.1.3
   13,16,19-docosatrienoic acid + ATP + CoA ⇌ 13,16,19-docosatrienoyl-CoA + AMP + PPi  (endoplasmic reticulum)
   Genes: LOC100473059 or ACSL3 or ACSL1 or SLC27A2 or ACSBG1 or ACSL5 or MEIKIN or ACSL6 or ACSL4

46. HMR_2991, EC 6.2.1.3
   AMP + linoleoyl-CoA + PPi ⇌ ATP + CoA + linoleate  (endoplasmic reticulum)
   Genes: LOC100473059 or ACSL3 or ACSL1 or SLC27A2 or ACSBG1 or ACSL5 or MEIKIN or ACSL6 or ACSL4
   Evidence: PMID 8584017

47. HMR_2992, EC 6.2.1.3
   AMP + gamma-linolenoyl-CoA + PPi ⇌ ATP + CoA + gamma-linolenate  (endoplasmic reticulum)
   Genes: LOC100473059 or ACSL3 or ACSL1 or SLC27A2 or ACSBG1 or ACSL5 or MEIKIN or ACSL6 or ACSL4
   Evidence: PMID 8584017

48. Long-Chain-Fatty-Acid Coenzyme A Ligase (HMR_2994), EC 6.2.1.3
   AMP + dihomo-gamma-linolenoyl-CoA + PPi ⇌ ATP + CoA + dihomo-gamma-linolenate  (endoplasmic reticulum)
   Genes: LOC100473059 or ACSL3 or ACSL1 or SLC27A2 or ACSBG1 or ACSL5 or MEIKIN or ACSL6 or ACSL4

49. HMR_2996, EC 6.2.1.3
   AMP + arachidonyl-CoA + PPi ⇌ arachidonate + ATP + CoA  (endoplasmic reticulum)
   Genes: LOC100473059 or ACSL3 or ACSL1 or SLC27A2 or ACSBG1 or ACSL5 or MEIKIN or ACSL6 or ACSL4
   Evidence: PMID 8584017, 12525535, 11889465

50. Long-Chain-Fatty-Acid Coenzyme A Ligase (HMR_2998), EC 6.2.1.3
   (7Z,10Z,13Z,16Z)-docosatetraenoyl-CoA + AMP + PPi ⇌ adrenic acid + ATP + CoA  (endoplasmic reticulum)
   Genes: LOC100473059 or ACSL3 or ACSL1 or SLC27A2 or ACSBG1 or ACSL5 or MEIKIN or ACSL6 or ACSL4

51. Long-Chain-Fatty-Acid Coenzyme A Ligase (HMR_2999), EC 6.2.1.3
   (9Z,12Z,15Z,18Z)-TTA + ATP + CoA ⇌ (9Z,12Z,15Z,18Z)-tetracosatetraenoyl-CoA + AMP + PPi  (endoplasmic reticulum)
   Genes: LOC100473059 or ACSL3 or ACSL1 or SLC27A2 or ACSBG1 or ACSL5 or MEIKIN or ACSL6 or ACSL4

52. HMR_3000, EC 6.2.1.3
   (6Z,9Z,12Z,15Z,18Z)-TPA + ATP + CoA ⇌ (6Z,9Z,12Z,15Z,18Z)-tetracosapentaenoyl-CoA + AMP + PPi  (endoplasmic reticulum)
   Genes: LOC100473059 or ACSL3 or ACSL1 or SLC27A2 or ACSBG1 or ACSL5 or MEIKIN or ACSL6 or ACSL4
   Evidence: PMID 10479480, 9784915

53. Long-Chain-Fatty-Acid Coenzyme A Ligase (HMR_3001), EC 6.2.1.3
   (4Z,7Z,10Z,13Z,16Z)-DPA + ATP + CoA ⇌ (4Z,7Z,10Z,13Z,16Z)-docosapentaenoyl-CoA + AMP + PPi  (endoplasmic reticulum)
   Genes: LOC100473059 or ACSL3 or ACSL1 or SLC27A2 or ACSBG1 or ACSL5 or MEIKIN or ACSL6 or ACSL4

54. Long-Chain-Fatty-Acid Coenzyme A Ligase (HMR_3002), EC 6.2.1.3
   (11Z,14Z)-eicosadienoic acid + ATP + CoA ⇌ (11Z,14Z)-eicosadienoyl-CoA + AMP + PPi  (endoplasmic reticulum)
   Genes: LOC100473059 or ACSL3 or ACSL1 or SLC27A2 or ACSBG1 or ACSL5 or MEIKIN or ACSL6 or ACSL4

55. Long-Chain-Fatty-Acid Coenzyme A Ligase (HMR_3003), EC 6.2.1.3
   (13Z,16Z)-docosadienoic acid + ATP + CoA ⇌ (13Z,16Z)-docosadienoyl-CoA + AMP + PPi  (endoplasmic reticulum)
   Genes: LOC100473059 or ACSL3 or ACSL1 or SLC27A2 or ACSBG1 or ACSL5 or MEIKIN or ACSL6 or ACSL4

Genes: LOC100473059, ACSL3, ACSL1, SLC27A2, ACSBG1, ACSL5, MEIKIN, ACSL6, ACSL4, LOC100478713, ACOT4